A KEGG organism pathway
Organism: Streptococcus suis D12 (serotype 9) (Prokaryotes > Bacteria > Bacilli > Streptococcus)
Genes are placed on KEGG's reference pathway by orthology. The organism may not use every step.

[Reaction sequence 1]
(1) beta-D-Glucose 6-phosphate => D-Glucono-1,5-lactone 6-phosphate. beta-D-Glucose 6-phosphate + NADP+ <=> D-Glucono-1,5-lactone 6-phosphate + NADPH + H+ (R02736, EC 1.1.1.363, 1.1.1.49). Catalysed by glucose-6-phosphate 1-dehydrogenase: zwf (SSUD12_0748). Alternatively: beta-D-Glucose 6-phosphate + NAD+ <=> D-Glucono-1,5-lactone 6-phosphate + NADH + H+ (R10907, EC 1.1.1.363). Catalysed by glucose-6-phosphate 1-dehydrogenase: zwf.
(2) D-Glucono-1,5-lactone 6-phosphate => 6-Phospho-D-gluconate. D-Glucono-1,5-lactone 6-phosphate + H2O <=> 6-Phospho-D-gluconate (R02035, EC 3.1.1.31). Catalysed by 6-phosphogluconolactonase: SSUD12_1472.
(3) 6-Phospho-D-gluconate => D-Ribulose 5-phosphate. 6-Phospho-D-gluconate + NADP+ <=> D-Ribulose 5-phosphate + CO2 + NADPH + H+ (R01528, EC 1.1.1.44). Catalysed by 6-phosphogluconate dehydrogenase: SSUD12_1707. Alternatively: 6-Phospho-D-gluconate + NAD+ <=> D-Ribulose 5-phosphate + CO2 + NADH + H+ (R10221, EC 1.1.1.343). Catalysed by 6-phosphogluconate dehydrogenase: SSUD12_1707.
(4) D-Ribulose 5-phosphate <=> D-Xylulose 5-phosphate (R01529, EC 5.1.3.1). Catalysed by ribulose-phosphate 3-epimerase: rpe (SSUD12_1968).
(5) From the product of step 3: D-Ribulose 5-phosphate <=> D-Ribose 5-phosphate. D-Ribose 5-phosphate <=> D-Ribulose 5-phosphate (R01056, EC 5.3.1.6). Catalysed by ribose 5-phosphate isomerase A: rpiA (SSUD12_1427).
(6) D-Ribose 5-phosphate + D-Xylulose 5-phosphate <=> Sedoheptulose 7-phosphate + D-Glyceraldehyde 3-phosphate. Sedoheptulose 7-phosphate + D-Glyceraldehyde 3-phosphate <=> D-Ribose 5-phosphate + D-Xylulose 5-phosphate (R01641, EC 2.2.1.1). Catalysed by transketolase: SSUD12_2026.
(7) Sedoheptulose 7-phosphate + D-Glyceraldehyde 3-phosphate <=> D-Erythrose 4-phosphate + D-Fructose 6-phosphate (R08575, EC 2.2.1.2). Catalysed by transaldolase: fsaA (SSUD12_1098).
(8) D-Erythrose 4-phosphate + D-Xylulose 5-phosphate <=> D-Fructose 6-phosphate + D-Glyceraldehyde 3-phosphate. D-Fructose 6-phosphate + D-Glyceraldehyde 3-phosphate <=> D-Erythrose 4-phosphate + D-Xylulose 5-phosphate (R01067, EC 2.2.1.1). Catalysed by transketolase: SSUD12_2026.
(9) D-Fructose 6-phosphate <=> alpha-D-Glucose 6-phosphate. alpha-D-Glucose 6-phosphate <=> D-Fructose 6-phosphate (R13199, EC 5.3.1.9). Catalysed by glucose-6-phosphate isomerase: pgi (SSUD12_2023).
(10) alpha-D-Glucose 6-phosphate <=> beta-D-Glucose 6-phosphate (R02739, EC 5.3.1.9). Catalysed by glucose-6-phosphate isomerase: pgi.

[Reaction sequence 2 (genes listed for only part of it)]
(1) D-Ribulose 5-phosphate + Formaldehyde <=> D-arabino-Hex-3-ulose 6-phosphate. Reaction R05338. No gene is listed for this step.
(2) D-arabino-Hex-3-ulose 6-phosphate <=> D-Fructose 6-phosphate. Reaction R05339. No gene is listed for this step.
(3) D-Fructose 6-phosphate => D-Fructose 1,6-bisphosphate. ATP + D-Fructose 6-phosphate <=> ADP + D-Fructose 1,6-bisphosphate (R00756, EC 2.7.1.11). Catalysed by 6-phosphofructokinase 1: pfk (SSUD12_1394).
(4) D-Fructose 1,6-bisphosphate <=> D-Glyceraldehyde 3-phosphate. D-Fructose 1,6-bisphosphate <=> Glycerone phosphate + D-Glyceraldehyde 3-phosphate (R01068, EC 4.1.2.13). Catalysed by fructose-bisphosphate aldolase, class II: SSUD12_0326.

[Further reactions]
2-Dehydro-3-deoxy-6-phospho-D-gluconate <=> D-Glyceraldehyde 3-phosphate + Pyruvate (R05605, EC 4.1.2.14). Catalysed by 2-dehydro-3-deoxyphosphogluconate aldolase / (4S)-4-hydroxy-2-oxoglutarate aldolase: SSUD12_0770.
D-Ribose 5-phosphate <=> 5-Phospho-alpha-D-ribose 1-diphosphate. ATP + D-Ribose 5-phosphate <=> AMP + 5-Phospho-alpha-D-ribose 1-diphosphate (R01049, EC 2.7.6.1). Catalysed by ribose-phosphate pyrophosphokinase: SSUD12_0022, SSUD12_0845.
2-Dehydro-3-deoxy-D-gluconate => 2-Dehydro-3-deoxy-6-phospho-D-gluconate. ATP + 2-Dehydro-3-deoxy-D-gluconate <=> ADP + 2-Dehydro-3-deoxy-6-phospho-D-gluconate (R01541, EC 2.7.1.45). Catalysed by 2-dehydro-3-deoxygluconokinase: SSUD12_0767.
alpha-D-Glucose 6-phosphate <=> beta-D-Fructose 6-phosphate (R02740, EC 5.3.1.9). Catalysed by glucose-6-phosphate isomerase: pgi.
alpha-D-Ribose 1-phosphate <=> D-Ribose 5-phosphate (R01057, EC 5.4.2.2, 5.4.2.7). Catalysed by phosphoglucomutase: SSUD12_1118; phosphopentomutase: SSUD12_1426.
2-Deoxy-D-ribose 1-phosphate <=> 2-Deoxy-D-ribose 5-phosphate (R02749, EC 5.4.2.7). Catalysed by phosphopentomutase: SSUD12_1426.
2-Deoxy-D-ribose 5-phosphate <=> D-Glyceraldehyde 3-phosphate. 2-Deoxy-D-ribose 5-phosphate <=> D-Glyceraldehyde 3-phosphate + Acetaldehyde (R01066, EC 4.1.2.4). Catalysed by deoxyribose-phosphate aldolase: deoC (SSUD12_0829).

[Compounds on the reference map, across all species]
Pyruvate; D-Glucose; D-Fructose 6-phosphate; D-Ribose 5-phosphate; D-Glyceraldehyde 3-phosphate; 5-Phospho-alpha-D-ribose 1-diphosphate; D-Ribose; 3-Phospho-D-glycerate; D-Glucono-1,5-lactone; D-Ribulose 5-phosphate; 2-Dehydro-3-deoxy-D-gluconate; beta-D-Glucose; D-Xylulose 5-phosphate; D-Gluconic acid; D-Glycerate; D-Erythrose 4-phosphate; 6-Phospho-D-gluconate; D-Fructose 1,6-bisphosphate; D-Glyceraldehyde; alpha-D-Ribose 1-phosphate; 2-Phospho-D-glycerate; alpha-D-Glucose 6-phosphate; 2-Deoxy-D-ribose 1-phosphate; 2-Deoxy-D-ribose 5-phosphate; D-Ribose 1,5-bisphosphate; beta-D-Glucose 6-phosphate; D-Ribulose 1,5-bisphosphate; 6-Phospho-2-dehydro-D-gluconate; D-Glucono-1,5-lactone 6-phosphate; Deoxyribose; Sedoheptulose; 2-Amino-2-deoxy-D-gluconate; 2-Dehydro-3-deoxy-6-phospho-D-gluconate; Sedoheptulose 7-phosphate; D-arabino-Hex-3-ulose 6-phosphate; 2-Keto-D-gluconic acid; D-Glucosaminate-6-phosphate

This pathway is Pentose phosphate pathway - Streptococcus suis D12 (serotype 9).
KEGG pathway ssk00030
Class: Metabolism > Carbohydrate metabolism

The pentose phosphate pathway is a process of glucose turnover that produces NADPH as reducing equivalents and pentoses as essential parts of nucleotides. There are two different phases in the pathway. One is irreversible oxidative phase in which glucose-6P is converted to ribulose-5P by oxidative decarboxylation, and NADPH is generated. The other is reversible non-oxidative phase in which phosphorylated sugars are interconverted to generate xylulose-5P, ribulose-5P, and ribose-5P. Phosphoribosyl pyrophosphate (PRPP) formed from ribose-5P is an activated compound used in the biosynthesis of histidine and purine/pyrimidine nucleotides. This pathway map also shows the Entner-Doudoroff pathway where 6-P-gluconate is dehydrated and then cleaved into pyruvate and glyceraldehyde-3P.

[Modules complete in this genome]
Pentose phosphate pathway (Pentose phosphate cycle) (M00004)
PRPP biosynthesis, ribose-5P => PRPP (M00005)
Pentose phosphate pathway, oxidative phase, glucose-6P => ribulose-5P (M00006)
Pentose phosphate pathway, non-oxidative phase, fructose-6P => ribose-5P (M00007)

[Related pathways]
Glycolysis / Gluconeogenesis; Pentose and glucuronate interconversions; Galactose metabolism; Purine metabolism; Pyrimidine metabolism; Glyoxylate and dicarboxylate metabolism; Vitamin B6 metabolism
